Organism: Amycolatopsis umgeniensis. Proteins placed by automatic annotation (unreviewed entries).

Member: N-acetylmuramic acid 6-phosphate etherase (EC 4.2.1.126). Genes: murQ (HDA45_003596, A0A841AX59)
  N-acetyl-D-muramate 6-phosphate + H2O = N-acetyl-D-glucosamine 6-phosphate + (R)-lactate [RHEA:26410]

Pathway: N-acetylmuramate degradation (amino-sugar metabolism) in Amycolatopsis umgeniensis.
